2598458.3 (emmamglass/ProbioticsAndWomensHealth): Transport
Organism: Cohnella cholangitidis
40 reactions.
The model file names no subsystems; reactions are grouped by the subsystem or pathway that their identifiers have in BiGG, VMH, KEGG or MetaCyc, so a group may be only a fragment of its pathway.

1. nitrite Reductase (Ubiquinole-8, periplasm)
   H+ [extracellular] + Nitrite [extracellular] + 3 Ubiquinol-8 [extracellular] → 2 H2O [cytosol] + NH3 [cytosol] + 3 Ubiquinone-8 [cytosol]

2. Cotransport of L-methionine and H+
   2 L-Methionine [extracellular] + 2 H+ [extracellular] ⇌ 2 L-Methionine [cytosol] + 2 H+ [cytosol]

3. Light_rxn_2
   3 Phosphate [extracellular] + 3 ADP [cytosol] + 14 H+ [extracellular] ⇌ 3 H2O [cytosol] + 3 ATP [cytosol] + 11 H+ [cytosol]

4. Mg2+-Importing Atpase, EC 3.6.3.2, 7.2.2.m
   H2O [extracellular] + ATP [cytosol] + Mg [extracellular] → ADP [cytosol] + Phosphate [cytosol] + H+ [cytosol] + Mg [cytosol]

5. Nonpolar-Amino-Acid-Transporting Atpase, EC 3.6.3.22
   L-Valine [extracellular] + H2O [extracellular] + ATP [cytosol] → ADP [cytosol] + Phosphate [cytosol] + H+ [cytosol] + L-Valine [cytosol]

6. Trans-Rxnbwi-115637.Ce.Maizeexp.Val_Val
   H+ [extracellular] + L-Valine [extracellular] ⇌ H+ [cytosol] + L-Valine [cytosol]

7. Biotin uptake
   BIOT [extracellular] + H+ [extracellular] ⇌ H+ [cytosol] + BIOT [cytosol]

8. Cotransport of L-histidine and H+
   2 L-Histidine [extracellular] + 2 H+ [extracellular] ⇌ 2 H+ [cytosol] + 2 L-Histidine [cytosol]

9. Riboflavin permease
   Riboflavin [extracellular] ⇌ Riboflavin [cytosol]

10. L-Citrulline transport in via proton symport
   Citrulline [extracellular] + H+ [extracellular] ⇌ H+ [cytosol] + Citrulline [cytosol]

11. Abc-Type Manganese Permease Complex, EC 3.6.3.35, 3.A.1.15.-, 7.2.2.c
   Mn2+ [extracellular] + H2O [extracellular] + ATP [cytosol] ⇌ Mn2+ [cytosol] + ADP [cytosol] + Phosphate [cytosol] + H+ [cytosol]

12. deoxycytidine transport via diffusion (extracellular to periplasm)
   Deoxycytidine [extracellular] ⇌ Deoxycytidine [cytosol]

13. -
   L-Glutamate [extracellular] + L-Proline [extracellular] ⇌ L-Glutamate [cytosol] + L-Proline [cytosol]

14. Chloride/Proton Antiport
   2 Cl- [extracellular] + H+ [extracellular] ⇌ H+ [cytosol] + 2 Cl- [cytosol]

15. Cotransport of L-leucine and H+
   2 H+ [extracellular] + 2 L-Leucine [extracellular] ⇌ 2 H+ [cytosol] + 2 L-Leucine [cytosol]

16. rxn11334
   Nicotinamide [extracellular] + H+ [extracellular] ⇌ H+ [cytosol] + Nicotinamide [cytosol]

17. Folate Transport (Plastidial Membrane)
   Folate [extracellular] ⇌ Folate [cytosol]

18. calcium efflux  via ABC system, EC 3.6.3.-, 3.6.3.8, 7.2.2.h
   Ca2+ [extracellular] + H2O [extracellular] + ATP [cytosol] ⇌ ADP [cytosol] + Phosphate [cytosol] + Ca2+ [cytosol] + H+ [cytosol]

19. Vitamin B6 Transport (Plasma Membrane)
   Pyridoxol [extracellular] ⇌ Pyridoxol [cytosol]

20. Pantothenate transport via diffusion (extracellular to periplasm)
   PAN [extracellular] ⇌ PAN [cytosol]

21. sulfate transport via sodium symport
   Sulfate [extracellular] + 2 Na+ [extracellular] ⇌ Sulfate [cytosol] + 2 Na+ [cytosol]

22. Tetrathionate Reductase
   Tetrathionate [extracellular] + Ubiquinol-8 [extracellular] ⇌ 2 H2S2O3 [cytosol] + Ubiquinone-8 [cytosol]

23. Cotransport of L-phenylalanine and H+
   2 L-Phenylalanine [extracellular] + 2 H+ [extracellular] ⇌ 2 L-Phenylalanine [cytosol] + 2 H+ [cytosol]

24. Thiamine transport via diffusion (extracellular to periplasm)
   Thiamin [extracellular] ⇌ Thiamin [cytosol]

25. Trans-Rxnbwi-115637.Ce.Maizeexp.Tyr_Tyr, EC 2.A.3.1.-
   L-Tyrosine [extracellular] + H+ [extracellular] ⇌ H+ [cytosol] + L-Tyrosine [cytosol]

26. adenosine transport via diffusion (extracellular to periplasm)
   Adenosine [extracellular] ⇌ Adenosine [cytosol]

27. Rxnbwi-115367.Ce
   Co2+ [extracellular] + H2O [extracellular] + ATP [cytosol] ⇌ ADP [cytosol] + Phosphate [cytosol] + H+ [cytosol] + Co2+ [cytosol]

28. Light_rxn_1
   2 NADPH [cytosol] + O2 [cytosol] + 14 H+ [cytosol] → 2 H2O [extracellular] + 2 NADP [cytosol] + 12 H+ [extracellular]

29. tryptophan uptake
   L-Tryptophan [extracellular] ⇌ L-Tryptophan [cytosol]

30. L-threonine  via sodium symport (periplasm)
   L-Threonine [extracellular] + Na+ [extracellular] ⇌ L-Threonine [cytosol] + Na+ [cytosol]

31. D-Glucose Transport Via Pep:Pyr Pts
   D-Glucose [extracellular] + Phosphoenolpyruvate [cytosol] → Pyruvate [cytosol] + D-glucose-6-phosphate [cytosol]

32. Cotransport of L-serine and H+
   2 L-Serine [extracellular] + 2 H+ [extracellular] ⇌ 2 L-Serine [cytosol] + 2 H+ [cytosol]

33. sodium independent glutamine/arginine exchange
   L-Arginine [extracellular] + L-Glutamine [extracellular] ⇌ L-Arginine [cytosol] + L-Glutamine [cytosol]

34. Cotransport of L-cysteine and H+
   2 H+ [extracellular] + 2 L-Cysteine [extracellular] ⇌ 2 H+ [cytosol] + 2 L-Cysteine [cytosol]

35. Cotransport of L-alanine and H+
   2 L-Alanine [extracellular] + 2 H+ [extracellular] ⇌ 2 L-Alanine [cytosol] + 2 H+ [cytosol]

36. Trans-Rxnbwi-115637.Ce.Maizeexp.Asn_Asn
   H+ [extracellular] + L-Asparagine [extracellular] ⇌ H+ [cytosol] + L-Asparagine [cytosol]

37. Atp Phosphohydrolase (Polar-Amino-Acid-Importing), EC 3.6.3.21
   L-Lysine [extracellular] + H2O [extracellular] + ATP [cytosol] → ADP [cytosol] + Phosphate [cytosol] + L-Lysine [cytosol] + H+ [cytosol]

38. Aspartate:Na+ symporter
   L-Aspartate [extracellular] + Na+ [extracellular] ⇌ L-Aspartate [cytosol] + Na+ [cytosol]

39. Trans-Rxnbwi-115637.Ce.Maizeexp.Ile_Ile
   H+ [extracellular] + L-Isoleucine [extracellular] ⇌ H+ [cytosol] + L-Isoleucine [cytosol]

40. Cotransport of L-glycine and H+
   2 Glycine [extracellular] + 2 H+ [extracellular] ⇌ 2 Glycine [cytosol] + 2 H+ [cytosol]